Organism: Cardamine hirsuta
Source: MapMan bin assignment (PLAZA 5.0)

Genes assigned to this bin (1):
- CARHR240140

MapMan bin: Photosynthesis > photophosphorylation > ATP synthase complex > membrane CF0 subcomplex > subunit b_
Identifier: 1.1.9.1.3
Parent bin: Photosynthesis > photophosphorylation > ATP synthase complex > membrane CF0 subcomplex
